Cell cycle organisation > mitosis and meiosis > metaphase to anaphase transition > Anaphase-Promoting Complex/Cyclosome (APC/C)-dependent ubiquitination > APC/C E3 ubiquitin protein ligase complex > arc lamp subcomplex > component APC6
Oryza brachyantha, MapMan bin assignment (PLAZA 5.0)

Identifier: 13.3.3.1.1.2.2
Parent bin: Cell cycle organisation > mitosis and meiosis > metaphase to anaphase transition > Anaphase-Promoting Complex/Cyclosome (APC/C)-dependent ubiquitination > APC/C E3 ubiquitin protein ligase complex > arc lamp subcomplex

Genes assigned to this bin (1):
- LOC102719087 (anaphase-promoting complex subunit 6)
